L-phenylalanine biosynthesis in Thermaerobacter marianensis DSM 12885

Class: Amino-acid biosynthesis. Proteins placed by automatic annotation (unreviewed entries).

Sub-pathway: phenylpyruvate from prephenate
Step 1 of 1: prephenate dehydratase (EC 4.2.1.51). Genes: Tmar_1766 (E6SHY9)
  prephenate + H(+) = 3-phenylpyruvate + CO2 + H2O [RHEA:21648]
